Organism: Tarenaya hassleriana
Source: MapMan bin assignment (PLAZA 5.0)

Component OST1 (4):
THA.LOC104811998, THA.LOC104813744, THA.LOC104824227, THA.LOC104825232

Component OST2 (2):
THA.LOC104798491, THA.LOC104814414

Component OST3/6 (2):
THA.LOC104823520, THA.LOC104809515

Component OST4 (2):
THA.LOC104816283, THA.LOC104799351

Component DGL1 (2):
THA.LOC104819216, THA.LOC104826869

Component HAP6 (2):
THA.LOC104806254, THA.LOC104812416

Component STT3 (4):
THA.LOC104799059, THA.LOC104806772, THA.LOC104811086, THA.LOC104816087

MapMan bin: Protein modification > glycosylation > N-linked glycosylation > oligosaccharyl transferase (OST) complex
Identifier: 18.1.1.5
Parent bin: Protein modification > glycosylation > N-linked glycosylation
Child terms with annotated genes: Protein modification > glycosylation > N-linked glycosylation > oligosaccharyl transferase (OST) complex > component OST1 (4); Protein modification > glycosylation > N-linked glycosylation > oligosaccharyl transferase (OST) complex > component OST2 (2); Protein modification > glycosylation > N-linked glycosylation > oligosaccharyl transferase (OST) complex > component OST3/6 (2); Protein modification > glycosylation > N-linked glycosylation > oligosaccharyl transferase (OST) complex > component OST4 (2); Protein modification > glycosylation > N-linked glycosylation > oligosaccharyl transferase (OST) complex > component DGL1 (2); Protein modification > glycosylation > N-linked glycosylation > oligosaccharyl transferase (OST) complex > component HAP6 (2); Protein modification > glycosylation > N-linked glycosylation > oligosaccharyl transferase (OST) complex > component STT3 (4)
